Organism: Sideroxydans lithotrophicus ES-1. Proteins placed by automatic annotation (unreviewed entries).

Member: 6-carboxytetrahydropterin synthase (EC 4.1.2.50). Genes: Slit_2224 (D5CUR5)
  7,8-dihydroneopterin 3'-triphosphate + H2O = 6-carboxy-5,6,7,8-tetrahydropterin + triphosphate + acetaldehyde + 2 H(+) [RHEA:27966]
Member: 7-carboxy-7-deazaguanine synthase (EC 4.3.99.3). Genes: queE (Slit_0523, D5CMS7)
  6-carboxy-5,6,7,8-tetrahydropterin + H(+) = 7-carboxy-7-carbaguanine + NH4(+) [RHEA:27974]
Member: 7-cyano-7-deazaguanine synthase (EC 6.3.4.20). Genes: queC (Slit_0524, D5CMS8)
  7-carboxy-7-carbaguanine + NH4(+) + 2 ATP = 7-cyano-7-carbaguanine + 2 AMP + 2 diphosphate + 2 H(+) [RHEA:27982]

Pathway: 7-cyano-7-deazaguanine biosynthesis (purine metabolism) in Sideroxydans lithotrophicus ES-1.
